MapMan bin: Redox homeostasis > singlet oxygen-induced signalling > protein lysine N-methyltransferase (SAFE1)
Species: Cucumis sativus
Database: MapMan bin assignment (MapMan store resource 536)
Identifier: 10.8.3
Parent bin: Redox homeostasis > singlet oxygen-induced signalling

Genes assigned to this bin (1):
- csav3_3g027250
